Transport in Flavobacterium frigidarium
Subsystem of Flavobacterium_frigidarium_A3_bc50__testmultiplegenomes.RAST.fbamodel (TheMEMOLab/SalmonMicrobialGenomeAtlas_SMGA), a genome-scale metabolic model of Flavobacterium frigidarium. It holds 84 reactions and 73 genes.
The model file names no subsystems; reactions are grouped by the subsystem or pathway that their identifiers have in BiGG, VMH, KEGG or MetaCyc, so a group may be only a fragment of its pathway.

1. nitrite transport in via proton symport reversible
   H+ [extracellular_0] + Nitrite [extracellular_0] ⇌ H+ [cytosol_0] + Nitrite [cytosol_0]
   Genes: Flavobacterium_frigidarium_A3_bc50__testmultiplegenomes.RAST.CDS.1186

2. hydrogenase (ubiquinone-8: 2 protons) (periplasm), EC 1.18.99.1
   2 H+ [cytosol_0] + H2 [cytosol_0] + Ubiquinone-8 [cytosol_0] → 2 H+ [extracellular_0] + Ubiquinol-8 [cytosol_0]
   Genes: Flavobacterium_frigidarium_A3_bc50__testmultiplegenomes.RAST.CDS.2251

3. Ammonia transport via diffusion
   NH3 [extracellular_0] ⇌ NH3 [cytosol_0]
   Genes: Flavobacterium_frigidarium_A3_bc50__testmultiplegenomes.RAST.CDS.1198 or Flavobacterium_frigidarium_A3_bc50__testmultiplegenomes.RAST.CDS.1289

4. phosphate transporting ATPase, EC 3.6.3.27, 3.A.1.7.-, 7.3.2.1
   H2O [cytosol_0] + ATP [cytosol_0] + Phosphate [extracellular_0] → ADP [cytosol_0] + 2 Phosphate [cytosol_0] + H+ [cytosol_0]
   Genes: Flavobacterium_frigidarium_A3_bc50__testmultiplegenomes.RAST.CDS.3166 or Flavobacterium_frigidarium_A3_bc50__testmultiplegenomes.RAST.CDS.3165 or Flavobacterium_frigidarium_A3_bc50__testmultiplegenomes.RAST.CDS.3163 or Flavobacterium_frigidarium_A3_bc50__testmultiplegenomes.RAST.CDS.3289 or Flavobacterium_frigidarium_A3_bc50__testmultiplegenomes.RAST.CDS.3164

5. NADH dehydrogenase (ubiquinone-8 & 3.5 protons), EC 1.6.5.3
   NADH [cytosol_0] + 4.5 H+ [cytosol_0] + Ubiquinone-8 [cytosol_0] → NAD [cytosol_0] + 3.5 H+ [extracellular_0] + Ubiquinol-8 [cytosol_0]
   Genes: Flavobacterium_frigidarium_A3_bc50__testmultiplegenomes.RAST.CDS.339 and Flavobacterium_frigidarium_A3_bc50__testmultiplegenomes.RAST.CDS.341 and Flavobacterium_frigidarium_A3_bc50__testmultiplegenomes.RAST.CDS.334 and Flavobacterium_frigidarium_A3_bc50__testmultiplegenomes.RAST.CDS.335 and Flavobacterium_frigidarium_A3_bc50__testmultiplegenomes.RAST.CDS.330 and Flavobacterium_frigidarium_A3_bc50__testmultiplegenomes.RAST.CDS.338 and Flavobacterium_frigidarium_A3_bc50__testmultiplegenomes.RAST.CDS.331 and Flavobacterium_frigidarium_A3_bc50__testmultiplegenomes.RAST.CDS.337 and Flavobacterium_frigidarium_A3_bc50__testmultiplegenomes.RAST.CDS.342 and Flavobacterium_frigidarium_A3_bc50__testmultiplegenomes.RAST.CDS.340 and Flavobacterium_frigidarium_A3_bc50__testmultiplegenomes.RAST.CDS.336 and Flavobacterium_frigidarium_A3_bc50__testmultiplegenomes.RAST.CDS.333 and Flavobacterium_frigidarium_A3_bc50__testmultiplegenomes.RAST.CDS.332 and Flavobacterium_frigidarium_A3_bc50__testmultiplegenomes.RAST.CDS.343

6. Inorganic phosphate transporter, EC 2.A.20.-.-
   Phosphate [cytosol_0] + H+ [cytosol_0] → Phosphate [extracellular_0] + H+ [extracellular_0]
   Genes: Flavobacterium_frigidarium_A3_bc50__testmultiplegenomes.RAST.CDS.1328

7. nitrate transport in via proton symport
   H+ [extracellular_0] + Nitrate [extracellular_0] → H+ [cytosol_0] + Nitrate [cytosol_0]
   Genes: Flavobacterium_frigidarium_A3_bc50__testmultiplegenomes.RAST.CDS.1186

8. Nitrate reductase (Menaquinol-8) (periplasm)
   2 H+ [cytosol_0] + Nitrate [cytosol_0] + Menaquinol 8 [cytosol_0] → H2O [cytosol_0] + 2 H+ [extracellular_0] + Nitrite [cytosol_0] + Menaquinone 8 [cytosol_0]
   Genes: Flavobacterium_frigidarium_A3_bc50__testmultiplegenomes.RAST.CDS.1182 or Flavobacterium_frigidarium_A3_bc50__testmultiplegenomes.RAST.CDS.1191

9. Nitrate reductase (Ubiquinol-8) (periplasm), EC 1.7.99.4
   2 H+ [cytosol_0] + Nitrate [cytosol_0] + Ubiquinol-8 [cytosol_0] → H2O [cytosol_0] + 2 H+ [extracellular_0] + Nitrite [cytosol_0] + Ubiquinone-8 [cytosol_0]
   Genes: Flavobacterium_frigidarium_A3_bc50__testmultiplegenomes.RAST.CDS.1182

10. Nitrate reductase cytochrome-c type (2 protons translocated)
   3 H+ [extracellular_0] + Nitrate [cytosol_0] + Cytochrome-C-red [cytosol_0] → H2O [cytosol_0] + Nitrite [cytosol_0] + Cytochrome-C-ox [cytosol_0]
   Genes: Flavobacterium_frigidarium_A3_bc50__testmultiplegenomes.RAST.CDS.1190 or Flavobacterium_frigidarium_A3_bc50__testmultiplegenomes.RAST.CDS.1182 or Flavobacterium_frigidarium_A3_bc50__testmultiplegenomes.RAST.CDS.1191

11. cytochrome-c reductase (ubiquinol: 2 protons)
   Ubiquinol-8 [cytosol_0] + 2 Cytochrome-C-ox [cytosol_0] → Ubiquinone-8 [cytosol_0] + 2 Cytochrome-C-red [cytosol_0] + 2 H+ [extracellular_0]
   Genes: unknown gene

12. cytochrome-c oxidase (2 protons translocated)
   6 H+ [cytosol_0] + 0.5 O2 [cytosol_0] + Cytochrome-C-red [cytosol_0] → Cytochrome-C-ox [cytosol_0] + 4 H+ [extracellular_0] + H2O [cytosol_0]
   Genes: unknown gene

13. sulfate transport in via proton symport, EC 2.A.53.-.-
   Sulfate [extracellular_0] + H+ [extracellular_0] ⇌ Sulfate [cytosol_0] + H+ [cytosol_0]
   Genes: Flavobacterium_frigidarium_A3_bc50__testmultiplegenomes.RAST.CDS.2523

14. O2 transport via diffusion
   O2 [extracellular_0] → O2 [cytosol_0]
   Genes: unknown gene

15. CO2 transporter via diffusion
   CO2 [extracellular_0] ⇌ CO2 [cytosol_0]
   Genes: unknown gene

16. Methane Transport
   Methane [extracellular_0] ⇌ Methane [cytosol_0]
   Genes: unknown gene

17. Proton sodium antiport
   2 H+ [cytosol_0] + Na+ [extracellular_0] ⇌ 2 H+ [extracellular_0] + Na+ [cytosol_0]
   Genes: Flavobacterium_frigidarium_A3_bc50__testmultiplegenomes.RAST.CDS.1171 or Flavobacterium_frigidarium_A3_bc50__testmultiplegenomes.RAST.CDS.2506 or Flavobacterium_frigidarium_A3_bc50__testmultiplegenomes.RAST.CDS.3079 or Flavobacterium_frigidarium_A3_bc50__testmultiplegenomes.RAST.CDS.1273 or (Flavobacterium_frigidarium_A3_bc50__testmultiplegenomes.RAST.CDS.307 or Flavobacterium_frigidarium_A3_bc50__testmultiplegenomes.RAST.CDS.308) or Flavobacterium_frigidarium_A3_bc50__testmultiplegenomes.RAST.CDS.2295 or Flavobacterium_frigidarium_A3_bc50__testmultiplegenomes.RAST.CDS.2895 or Flavobacterium_frigidarium_A3_bc50__testmultiplegenomes.RAST.CDS.563

18. hydrogen transport via diffusion (extracellular to periplasm)
   H2 [cytosol_0] ⇌ H2 [extracellular_0]
   Genes: unknown gene

19. H2Ot5
   H2O [extracellular_0] ⇌ H2O [cytosol_0]
   Genes: unknown gene

20. D glucose transport via PEP Pyr PTS
   Phosphoenolpyruvate [cytosol_0] + D-Glucose [extracellular_0] → Pyruvate [cytosol_0] + D-glucose-6-phosphate [cytosol_0]
   Genes: unknown gene

21. Lead (Pb+2) ABC transporter
   H2O [cytosol_0] + ATP [cytosol_0] + Pb [cytosol_0] → ADP [cytosol_0] + Phosphate [cytosol_0] + H+ [cytosol_0] + Pb [extracellular_0]
   Genes: Flavobacterium_frigidarium_A3_bc50__testmultiplegenomes.RAST.CDS.1358 or Flavobacterium_frigidarium_A3_bc50__testmultiplegenomes.RAST.CDS.1361 or Flavobacterium_frigidarium_A3_bc50__testmultiplegenomes.RAST.CDS.1439 or Flavobacterium_frigidarium_A3_bc50__testmultiplegenomes.RAST.CDS.2985 or Flavobacterium_frigidarium_A3_bc50__testmultiplegenomes.RAST.CDS.1352

22. arsenobetaine transport in via proton symport
   H+ [extracellular_0] + ARSENOBETAINE [extracellular_0] ⇌ H+ [cytosol_0] + ARSENOBETAINE [cytosol_0]
   Genes: Flavobacterium_frigidarium_A3_bc50__testmultiplegenomes.RAST.CDS.1512

23. phosphate ABC transporter permease protein
   PPi [cytosol_0] + H+ [cytosol_0] → PPi [extracellular_0] + H+ [extracellular_0]
   Genes: Flavobacterium_frigidarium_A3_bc50__testmultiplegenomes.RAST.CDS.1328

24. Cadmium translocating P type ATPase, EC 3.6.3.3, 3.6.3.46, 3.A.3.-.-
   H2O [cytosol_0] + ATP [cytosol_0] + Cd2+ [cytosol_0] → ADP [cytosol_0] + Phosphate [cytosol_0] + H+ [cytosol_0] + Cd2+ [extracellular_0]
   Genes: Flavobacterium_frigidarium_A3_bc50__testmultiplegenomes.RAST.CDS.1358 or Flavobacterium_frigidarium_A3_bc50__testmultiplegenomes.RAST.CDS.1361 or Flavobacterium_frigidarium_A3_bc50__testmultiplegenomes.RAST.CDS.1439 or Flavobacterium_frigidarium_A3_bc50__testmultiplegenomes.RAST.CDS.1352 or Flavobacterium_frigidarium_A3_bc50__testmultiplegenomes.RAST.CDS.2985

25. Cob(1)alamin transport via ABC system (periplasm), EC 3.6.3.33
   H2O [cytosol_0] + ATP [cytosol_0] + Cbl [extracellular_0] → ADP [cytosol_0] + Phosphate [cytosol_0] + H+ [cytosol_0] + Cbl [cytosol_0]
   Genes: Flavobacterium_frigidarium_A3_bc50__testmultiplegenomes.RAST.CDS.965 or Flavobacterium_frigidarium_A3_bc50__testmultiplegenomes.RAST.CDS.964 or Flavobacterium_frigidarium_A3_bc50__testmultiplegenomes.RAST.CDS.963 or Flavobacterium_frigidarium_A3_bc50__testmultiplegenomes.RAST.CDS.962

26. oligopeptide transporting ATPase, EC 3.6.3.23, 3.A.1.5.-
   H2O [cytosol_0] + ATP [cytosol_0] + Cys-Gly [extracellular_0] → ADP [cytosol_0] + Phosphate [cytosol_0] + H+ [cytosol_0] + Cys-Gly [cytosol_0]
   Genes: Flavobacterium_frigidarium_A3_bc50__testmultiplegenomes.RAST.CDS.2169 or Flavobacterium_frigidarium_A3_bc50__testmultiplegenomes.RAST.CDS.576 or Flavobacterium_frigidarium_A3_bc50__testmultiplegenomes.RAST.CDS.2733 or Flavobacterium_frigidarium_A3_bc50__testmultiplegenomes.RAST.CDS.2345 or Flavobacterium_frigidarium_A3_bc50__testmultiplegenomes.RAST.CDS.241

27. Xanthosine transport via proton symport
   H+ [extracellular_0] + Xanthosine [extracellular_0] ⇌ H+ [cytosol_0] + Xanthosine [cytosol_0]
   Genes: Flavobacterium_frigidarium_A3_bc50__testmultiplegenomes.RAST.CDS.1972

28. potassium irreversible transport via proton symporter, EC 2.A.37.-.-
   H+ [extracellular_0] + K+ [extracellular_0] ⇌ H+ [cytosol_0] + K+ [cytosol_0]
   Genes: Flavobacterium_frigidarium_A3_bc50__testmultiplegenomes.RAST.CDS.2510

29. NMN permease (periplasm)
   Nicotinamide ribonucleotide [extracellular_0] ⇌ Nicotinamide ribonucleotide [cytosol_0]
   Genes: Flavobacterium_frigidarium_A3_bc50__testmultiplegenomes.RAST.CDS.3106

30. cytochrome oxidase bo3 (ubiquinol-8: 2.5 protons)
   0.5 O2 [cytosol_0] + 2.5 H+ [cytosol_0] + Ubiquinol-8 [cytosol_0] → H2O [cytosol_0] + 2.5 H+ [extracellular_0] + Ubiquinone-8 [cytosol_0]
   Genes: (Flavobacterium_frigidarium_A3_bc50__testmultiplegenomes.RAST.CDS.2250 and Flavobacterium_frigidarium_A3_bc50__testmultiplegenomes.RAST.CDS.2251) or Flavobacterium_frigidarium_A3_bc50__testmultiplegenomes.RAST.CDS.3283

31. D-xylose transport in via proton symport
   H+ [extracellular_0] + Xylose [extracellular_0] ⇌ H+ [cytosol_0] + Xylose [cytosol_0]
   Genes: Flavobacterium_frigidarium_A3_bc50__testmultiplegenomes.RAST.CDS.897

32. Aspartate-H+ symport
   L-Aspartate [extracellular_0] + H+ [extracellular_0] ⇌ L-Aspartate [cytosol_0] + H+ [cytosol_0]
   Genes: Flavobacterium_frigidarium_A3_bc50__testmultiplegenomes.RAST.CDS.1445

33. K plus importing ATPase, EC 3.6.3.10, 3.6.3.12, 7.2.2.d
   H2O [cytosol_0] + ATP [cytosol_0] + K+ [extracellular_0] → ADP [cytosol_0] + Phosphate [cytosol_0] + H+ [cytosol_0] + K+ [cytosol_0]
   Genes: Flavobacterium_frigidarium_A3_bc50__testmultiplegenomes.RAST.CDS.1688 or Flavobacterium_frigidarium_A3_bc50__testmultiplegenomes.RAST.CDS.1689 or Flavobacterium_frigidarium_A3_bc50__testmultiplegenomes.RAST.CDS.1687

34. iron (II) transport via diffusion (extracellular to periplasm)
   Fe2+ [cytosol_0] ⇌ Fe2+ [extracellular_0]
   Genes: Flavobacterium_frigidarium_A3_bc50__testmultiplegenomes.RAST.CDS.261

35. ATP phosphohydrolase ferric ion transporting, EC 3.6.3.30, 7.2.2.e
   H2O [cytosol_0] + ATP [cytosol_0] + fe3 [extracellular_0] → ADP [cytosol_0] + Phosphate [cytosol_0] + H+ [cytosol_0] + fe3 [cytosol_0]
   Genes: unknown gene

36. Glycine betaine transport via proton symport reversible, EC 2.A.1.6.-
   H+ [extracellular_0] + BET [extracellular_0] ⇌ H+ [cytosol_0] + BET [cytosol_0]
   Genes: Flavobacterium_frigidarium_A3_bc50__testmultiplegenomes.RAST.CDS.1512

37. manganese transport in via proton symport, EC 2.A.55.-.-
   Mn2+ [extracellular_0] + H+ [extracellular_0] → Mn2+ [cytosol_0] + H+ [cytosol_0]
   Genes: Flavobacterium_frigidarium_A3_bc50__testmultiplegenomes.RAST.CDS.258

38. cobalt (Co+2) transport via diffusion (extracellular to periplasm)
   Co2+ [cytosol_0] ⇌ Co2+ [extracellular_0]
   Genes: Flavobacterium_frigidarium_A3_bc50__testmultiplegenomes.RAST.CDS.2367 or Flavobacterium_frigidarium_A3_bc50__testmultiplegenomes.RAST.CDS.837

39. chloride (Cl-1) transport via diffusion (extracellular to periplasm)
   Cl- [cytosol_0] ⇌ Cl- [extracellular_0]
   Genes: (Flavobacterium_frigidarium_A3_bc50__testmultiplegenomes.RAST.CDS.1742 or Flavobacterium_frigidarium_A3_bc50__testmultiplegenomes.RAST.CDS.2464) or (Flavobacterium_frigidarium_A3_bc50__testmultiplegenomes.RAST.CDS.2464 or Flavobacterium_frigidarium_A3_bc50__testmultiplegenomes.RAST.CDS.1742)

40. Mercury (Hg+2) ABC transporter (periplasm)
   H2O [cytosol_0] + ATP [cytosol_0] + Hg2+ [cytosol_0] → ADP [cytosol_0] + Phosphate [cytosol_0] + H+ [cytosol_0] + Hg2+ [extracellular_0]
   Genes: Flavobacterium_frigidarium_A3_bc50__testmultiplegenomes.RAST.CDS.1439 or Flavobacterium_frigidarium_A3_bc50__testmultiplegenomes.RAST.CDS.1352 or Flavobacterium_frigidarium_A3_bc50__testmultiplegenomes.RAST.CDS.2985 or Flavobacterium_frigidarium_A3_bc50__testmultiplegenomes.RAST.CDS.1358 or Flavobacterium_frigidarium_A3_bc50__testmultiplegenomes.RAST.CDS.1361

41. cytochrome oxidase bd (menaquinol-8: 2 protons) (periplasm)
   0.5 O2 [cytosol_0] + 2 H+ [cytosol_0] + Menaquinol 8 [cytosol_0] → H2O [cytosol_0] + 2 H+ [extracellular_0] + Menaquinone 8 [cytosol_0]
   Genes: Flavobacterium_frigidarium_A3_bc50__testmultiplegenomes.RAST.CDS.3283 or Flavobacterium_frigidarium_A3_bc50__testmultiplegenomes.RAST.CDS.2250 or Flavobacterium_frigidarium_A3_bc50__testmultiplegenomes.RAST.CDS.2251

42. GLUt2
   L-Glutamate [extracellular_0] + H+ [extracellular_0] ⇌ L-Glutamate [cytosol_0] + H+ [cytosol_0]
   Genes: Flavobacterium_frigidarium_A3_bc50__testmultiplegenomes.RAST.CDS.1445

43. Vitamin ABC transport
   H2O [cytosol_0] + ATP [cytosol_0] + Vitamin B12 [extracellular_0] → ADP [cytosol_0] + Phosphate [cytosol_0] + H+ [cytosol_0] + Vitamin B12 [cytosol_0]
   Genes: Flavobacterium_frigidarium_A3_bc50__testmultiplegenomes.RAST.CDS.964 or Flavobacterium_frigidarium_A3_bc50__testmultiplegenomes.RAST.CDS.963 or Flavobacterium_frigidarium_A3_bc50__testmultiplegenomes.RAST.CDS.962

44. choline transport via proton symport (periplasm)
   H+ [extracellular_0] + Choline [extracellular_0] ⇌ H+ [cytosol_0] + Choline [cytosol_0]
   Genes: Flavobacterium_frigidarium_A3_bc50__testmultiplegenomes.RAST.CDS.1149

45. Methanol diffusion
   Methanol [extracellular_0] ⇌ Methanol [cytosol_0]
   Genes: unknown gene

46. Potassium uptake, EC 1.A.1.-.-
   K+ [cytosol_0] → K+ [extracellular_0]
   Genes: Flavobacterium_frigidarium_A3_bc50__testmultiplegenomes.RAST.CDS.2642 or Flavobacterium_frigidarium_A3_bc50__testmultiplegenomes.RAST.CDS.1518 or Flavobacterium_frigidarium_A3_bc50__testmultiplegenomes.RAST.CDS.1519

47. Adenosylcobalamin transport via ABC system (periplasm), EC 3.6.3.33
   H2O [cytosol_0] + ATP [cytosol_0] + Calomide [extracellular_0] → ADP [cytosol_0] + Phosphate [cytosol_0] + H+ [cytosol_0] + Calomide [cytosol_0]
   Genes: Flavobacterium_frigidarium_A3_bc50__testmultiplegenomes.RAST.CDS.963 or Flavobacterium_frigidarium_A3_bc50__testmultiplegenomes.RAST.CDS.964 or Flavobacterium_frigidarium_A3_bc50__testmultiplegenomes.RAST.CDS.962

48. D-alanyl-D-alanine (DalaDala) transport via ABC system (periplasm), EC 3.6.3.23
   H2O [cytosol_0] + ATP [cytosol_0] + Ala-Ala [extracellular_0] → ADP [cytosol_0] + Phosphate [cytosol_0] + H+ [cytosol_0] + Ala-Ala [cytosol_0]
   Genes: Flavobacterium_frigidarium_A3_bc50__testmultiplegenomes.RAST.CDS.576 or Flavobacterium_frigidarium_A3_bc50__testmultiplegenomes.RAST.CDS.2733 or Flavobacterium_frigidarium_A3_bc50__testmultiplegenomes.RAST.CDS.2345 or Flavobacterium_frigidarium_A3_bc50__testmultiplegenomes.RAST.CDS.241 or Flavobacterium_frigidarium_A3_bc50__testmultiplegenomes.RAST.CDS.2169

49. L-glutamine reversible transport via proton symport
   H+ [extracellular_0] + L-Glutamine [extracellular_0] ⇌ H+ [cytosol_0] + L-Glutamine [cytosol_0]
   Genes: unknown gene

50. S adenosylmethionine permease SAM3
   H+ [extracellular_0] + S-Adenosyl-L-methionine [extracellular_0] ⇌ S-Adenosyl-L-methionine [cytosol_0] + H+ [cytosol_0]
   Genes: unknown gene

51. L-cysteine reversible transport via proton symport
   L-Cysteine [extracellular_0] + H+ [extracellular_0] ⇌ H+ [cytosol_0] + L-Cysteine [cytosol_0]
   Genes: unknown gene

52. L-valine transport in via proton symport
   H+ [extracellular_0] + L-Valine [extracellular_0] ⇌ L-Valine [cytosol_0] + H+ [cytosol_0]
   Genes: unknown gene

53. L-proline transport in via proton symport
   H+ [extracellular_0] + L-Proline [extracellular_0] ⇌ H+ [cytosol_0] + L-Proline [cytosol_0]
   Genes: unknown gene

54. Biotin uptake
   H+ [extracellular_0] + BIOT [extracellular_0] ⇌ BIOT [cytosol_0] + H+ [cytosol_0]
   Genes: unknown gene

55. ARGt2
   H+ [extracellular_0] + L-Arginine [extracellular_0] ⇌ H+ [cytosol_0] + L-Arginine [cytosol_0]
   Genes: unknown gene

56. Transport of putrescine extracellular
   Putrescine [extracellular_0] + H+ [extracellular_0] ⇌ H+ [cytosol_0] + Putrescine [cytosol_0]
   Genes: unknown gene

57. Branched chain amino acid:H+ symporter (Leucine)
   H+ [extracellular_0] + L-Leucine [extracellular_0] ⇌ H+ [cytosol_0] + L-Leucine [cytosol_0]
   Genes: unknown gene

58. riboflavin transport in via proton symport
   Riboflavin [extracellular_0] + H+ [extracellular_0] ⇌ H+ [cytosol_0] + Riboflavin [cytosol_0]
   Genes: unknown gene

59. Thiamine transporter
   Thiamin [extracellular_0] + H+ [extracellular_0] ⇌ Thiamin [cytosol_0] + H+ [cytosol_0]
   Genes: unknown gene

60. PHEt6, EC 2.A.3.1.-
   H+ [extracellular_0] + L-Phenylalanine [extracellular_0] ⇌ L-Phenylalanine [cytosol_0] + H+ [cytosol_0]
   Genes: unknown gene

61. folate transport via proton simport
   Folate [extracellular_0] + H+ [extracellular_0] ⇌ H+ [cytosol_0] + Folate [cytosol_0]
   Genes: unknown gene

62. Pyridoxal transport
   Pyridoxal [extracellular_0] ⇌ Pyridoxal [cytosol_0]
   Genes: unknown gene

63. L-asparagine transport in via proton symport
   H+ [extracellular_0] + L-Asparagine [extracellular_0] ⇌ L-Asparagine [cytosol_0] + H+ [cytosol_0]
   Genes: unknown gene

64. Heme transport via ABC system
   ATP [cytosol_0] + H2O [cytosol_0] + Heme [extracellular_0] ⇌ Heme [cytosol_0] + Phosphate [cytosol_0] + ADP [cytosol_0] + H+ [cytosol_0]
   Genes: unknown gene

65. THRt2
   L-Threonine [extracellular_0] + H+ [extracellular_0] ⇌ H+ [cytosol_0] + L-Threonine [cytosol_0]
   Genes: unknown gene

66. SERt2, EC 2.A.42.-.-
   H+ [extracellular_0] + L-Serine [extracellular_0] ⇌ H+ [cytosol_0] + L-Serine [cytosol_0]
   Genes: unknown gene

67. Pantothenate reversible transport via proton symport
   H+ [extracellular_0] + PAN [extracellular_0] ⇌ PAN [cytosol_0] + H+ [cytosol_0]
   Genes: unknown gene

68. L-alanine transport in via proton symport
   L-Alanine [extracellular_0] + H+ [extracellular_0] ⇌ H+ [cytosol_0] + L-Alanine [cytosol_0]
   Genes: unknown gene

69. spermidine transport in via proton antiport
   Spermidine [cytosol_0] + H+ [extracellular_0] ⇌ H+ [cytosol_0] + Spermidine [extracellular_0]
   Genes: unknown gene

70. L-methionine reversible transport via proton symport
   L-Methionine [extracellular_0] + H+ [extracellular_0] ⇌ L-Methionine [cytosol_0] + H+ [cytosol_0]
   Genes: unknown gene

71. L-tryptophan transport in via proton symport, EC 2.A.3.1.-
   L-Tryptophan [extracellular_0] + H+ [extracellular_0] ⇌ H+ [cytosol_0] + L-Tryptophan [cytosol_0]
   Genes: unknown gene

72. glycine transport in/out via proton symport, EC 2.A.3.1.-
   Glycine [extracellular_0] + H+ [extracellular_0] ⇌ H+ [cytosol_0] + Glycine [cytosol_0]
   Genes: unknown gene

73. TYRt6, EC 2.A.3.1.-
   H+ [extracellular_0] + L-Tyrosine [extracellular_0] ⇌ L-Tyrosine [cytosol_0] + H+ [cytosol_0]
   Genes: unknown gene

74. HISt2
   H+ [extracellular_0] + L-Histidine [extracellular_0] ⇌ H+ [cytosol_0] + L-Histidine [cytosol_0]
   Genes: unknown gene

75. L lysine transport out via proton antiport reversible
   H+ [extracellular_0] + L-Lysine [cytosol_0] ⇌ L-Lysine [extracellular_0] + H+ [cytosol_0]
   Genes: unknown gene

76. Branched chain amino acid:H+ symporter (Isoleucine)
   L-Isoleucine [extracellular_0] + H+ [extracellular_0] ⇌ L-Isoleucine [cytosol_0] + H+ [cytosol_0]
   Genes: unknown gene

77. Nicotinate transport Plasma membrane
   Niacin [extracellular_0] ⇌ Niacin [cytosol_0]
   Genes: unknown gene

78. ZN2t4
   Zn2+ [extracellular_0] + K+ [cytosol_0] + H+ [cytosol_0] → H+ [extracellular_0] + K+ [extracellular_0] + Zn2+ [cytosol_0]
   Genes: unknown gene

79. 1,2 diacylglycerol transport via flipping (periplasm to cytoplasm, n-C18:0)
   1,2-Diacyl-sn-glycerol dioctadecanoyl [extracellular_0] → 1,2-Diacyl-sn-glycerol dioctadecanoyl [cytosol_0]
   Genes: unknown gene

80. calcium transport in/out via proton antiporter, EC 2.A.19.-.-
   H+ [cytosol_0] + Ca2+ [extracellular_0] → Ca2+ [cytosol_0] + H+ [extracellular_0]
   Genes: unknown gene

81. Copper transporting ATPase, EC 3.6.3.-, 3.6.3.4, 3.A.3.-.-
   H2O [cytosol_0] + ATP [cytosol_0] + Cu2+ [cytosol_0] → ADP [cytosol_0] + Phosphate [cytosol_0] + Cu2+ [extracellular_0] + H+ [cytosol_0]
   Genes: Flavobacterium_frigidarium_A3_bc50__testmultiplegenomes.RAST.CDS.1361 or Flavobacterium_frigidarium_A3_bc50__testmultiplegenomes.RAST.CDS.1358 or Flavobacterium_frigidarium_A3_bc50__testmultiplegenomes.RAST.CDS.1352 or Flavobacterium_frigidarium_A3_bc50__testmultiplegenomes.RAST.CDS.2985 or Flavobacterium_frigidarium_A3_bc50__testmultiplegenomes.RAST.CDS.1439 or Flavobacterium_frigidarium_A3_bc50__testmultiplegenomes.RAST.CDS.2434

82. Copper transport via ABC system
   H2O [cytosol_0] + ATP [cytosol_0] + Cu2+ [extracellular_0] → ADP [cytosol_0] + Phosphate [cytosol_0] + Cu2+ [cytosol_0] + H+ [cytosol_0]
   Genes: Flavobacterium_frigidarium_A3_bc50__testmultiplegenomes.RAST.CDS.2434 or Flavobacterium_frigidarium_A3_bc50__testmultiplegenomes.RAST.CDS.1439 or Flavobacterium_frigidarium_A3_bc50__testmultiplegenomes.RAST.CDS.2985 or Flavobacterium_frigidarium_A3_bc50__testmultiplegenomes.RAST.CDS.1352 or Flavobacterium_frigidarium_A3_bc50__testmultiplegenomes.RAST.CDS.1358 or Flavobacterium_frigidarium_A3_bc50__testmultiplegenomes.RAST.CDS.1361

83. Mg2 plus importing ATPase, EC 3.6.3.2, 7.2.2.m
   H2O [cytosol_0] + ATP [cytosol_0] + Mg [extracellular_0] → ADP [cytosol_0] + Phosphate [cytosol_0] + H+ [cytosol_0] + Mg [cytosol_0]
   Genes: unknown gene

84. magnesium transport in/out via permease (no H+), EC 1.A.35.-.-
   Mg [cytosol_0] ⇌ Mg [extracellular_0]
   Genes: Flavobacterium_frigidarium_A3_bc50__testmultiplegenomes.RAST.CDS.2367 or Flavobacterium_frigidarium_A3_bc50__testmultiplegenomes.RAST.CDS.837